A KEGG organism pathway
Organism: Neodiprion fabricii (Eukaryotes > Animals > Insects > Hymenoptera)
The steps and any description are KEGG's general ones. This genome's genes are matched to them by orthology.

Genes
  Iswi (124180961): chromatin-remodeling complex ATPase chain Iswi-like [K11654; EC 5.6.2.-]
  Acf (124186930): bromodomain adjacent to zinc finger domain protein 1A isoform X1 [K11655]
  Chrac-16 (124174701): chromatin accessibility complex protein 1 [K11656]
  Chrac-14 (124176974): DNA polymerase epsilon subunit 3 [K02326; EC 2.7.7.7]
  Caf1-55 (124180463): chromatin assembly factor 1 p55 subunit [K10752]
  124176013: chromatin complexes subunit BAP18 isoform X1 [K23406]
  Nurf-38 (124179448): inorganic pyrophosphatase [K11726; EC 3.6.1.1]
  Mi-2 (124175971): chromodomain-helicase-DNA-binding protein Mi-2 homolog isoform X1 [K11643; EC 5.6.2.-]
  HDAC1 (124179652): histone deacetylase HDAC1 [K06067; EC 3.5.1.98]
  MBD-like (124184774): methyl-CpG-binding domain protein 3 isoform X1 [K11590]
  MTA1-like (124186911): metastasis-associated protein MTA3 isoform X1 [K11660]
  simj (124183146): transcriptional repressor p66-beta isoform X1 [K23194]
  brm (124178476): ATP-dependent helicase brm isoform X1 [K11647; EC 5.6.2.-]
  Snr1 (124177113): SWI/SNF-related matrix-associated actin-dependent regulator of chromatin subfamily [K11648]
  mor (124184850): SWI/SNF complex subunit SMARCC2 isoform X1 [K11649]
  Bap60 (124174673): brahma-associated protein of 60 kDa isoform X1 [K11650]
  124185288: SWI/SNF-related matrix-associated actin-dependent regulator of chromatin subfamily E member 1-like isoform X1 [K11651]
  Arp1 (124176199): actin-5C [K05692]
  124180867: actin-5C-like [K05692]
  124181242: actin-5C-like [K05692]
  124186041: actin-5, muscle-specific [K05692]
  124186048: actin-5, muscle-specific [K05692]
  124186055: actin, muscle [K05692]
  124183077: actin-like protein 6B isoform X1 [K11652]
  Bap55 (124183377): actin-like protein 6B [K11652]
  BCL7-like (124182085): B-cell CLL/lymphoma 7 protein family member [K25605]
  d4 (124186741): zinc finger protein ubi-d4 [K13196]
  polybromo (124184734): protein polybromo-1 [K11757]
  Brd7-9 (124182827): bromodomain-containing protein 7 [K11723]
  Ino80 (124180831): chromatin-remodeling ATPase INO80 isoform X1 [K11665; EC 5.6.2.-]
  124182276: INO80 complex subunit [K11666]
  124179717: INO80 complex subunit [K11667]

This pathway is ATP-dependent chromatin remodeling - Neodiprion fabricii.
KEGG pathway nfb03082
Class: Genetic Information Processing > Chromosome
